# Cell cycle organisation > mitosis and meiosis > meiotic recombination > DNA strand exchange > RPA presynaptic filament assembly factor complex > component RPA3

Organism: Durio zibethinus
Source: MapMan bin assignment (PLAZA 5.0)

Genes assigned to this bin (2):
- Duzib093G1614
- Duzib106G1994

Identifier: 13.3.5.4.4.3
Parent bin: Cell cycle organisation > mitosis and meiosis > meiotic recombination > DNA strand exchange > RPA presynaptic filament assembly factor complex
